A KEGG organism pathway
Organism: Helicobacter pylori 26695 (Prokaryotes > Bacteria > Campylobacterota > Helicobacter)
Genes are placed on KEGG's reference pathway by orthology. The organism may not use every step.

## Reactions
- D-Glucose 1-phosphate => UDP-glucose. UTP + D-Glucose 1-phosphate <=> Diphosphate + UDP-glucose (R00289, EC 2.7.7.9). Catalysed by UTP--glucose-1-phosphate uridylyltransferase: HP_0646.
- D-Glucose 1-phosphate <=> D-Glucose 6-phosphate (R08639, EC 5.4.2.2). Catalysed by phosphomannomutase / phosphoglucomutase: HP_1275.
- D-Glucose => D-Glucose 6-phosphate. ATP + D-Glucose <=> ADP + D-Glucose 6-phosphate (R00299, EC 2.7.1.2). Catalysed by glucokinase: HP_1103.
- D-Glucose 6-phosphate <=> D-Fructose 6-phosphate (R00771, EC 5.3.1.9). Catalysed by glucose-6-phosphate isomerase: HP_1166.

Name of this pathway: Starch and sucrose metabolism - Helicobacter pylori 26695
KEGG pathway hpy00500
Class: Metabolism > Carbohydrate metabolism
